Inorganic Ion Transport and Metabolism in Nocardia crassostreae NBRC 100342
Subsystem of EMBL GEMs Nocardia crassostreae NBRC 100342, a genome-scale metabolic model of Nocardia crassostreae NBRC 100342. It holds 37 reactions and 27 genes.
The model file names no subsystems; reactions are grouped by the subsystem or pathway that their identifiers have in BiGG, VMH, KEGG or MetaCyc, so a group may be only a fragment of its pathway.

1. Calcium / sodium antiporter (1:1)
   Calcium [cytosol] + Sodium [periplasm] <=> Sodium [cytosol] + Calcium [periplasm]

2. Chloride transport out via proton antiport (2:1) (periplasm)
   H+ [cytosol] + 2 Chloride [periplasm] => 2 Chloride [cytosol] + H+ [periplasm]
   Genes: WP_067541324.1

3. Cuprous Oxidase (Cu+1), EC 1.16.3
   4 Cu+ + 4 H+ + O2 => 4 Cu2+ + 2 H2O  (periplasm)
   Genes: WP_067544522.1

4. Copper (Cu+2) ABC transporter (periplasm), EC 3.6.3.4
   ATP [cytosol] + Cu2+ [cytosol] + H2O [cytosol] => ADP [cytosol] + H+ [cytosol] + Phosphate [cytosol] + Cu2+ [periplasm]
   Genes: WP_067541240.1 or WP_067548427.1

5. FMNH2-dependent monooxygenase, EC 1.14.14.5
   Reduced FMN + Isethionic acid + O2 => FMN + Glycolaldehyde + H+ + H2O + Sulfite  (cytosol)
   Genes: WP_067539133.1

6. FMNH2-dependent monooxygenase (methanesulfonate), EC 1.14.14.5
   Reduced FMN + Methanesulfonate + O2 => Formaldehyde + FMN + H+ + H2O + Sulfite  (cytosol)
   Genes: WP_067539133.1

7. FMNH2-dependent monooxygenase (ethanesulfonate)
   Ethanesulfonate + Reduced FMN + O2 => Acetaldehyde + FMN + H+ + H2O + Sulfite  (cytosol)
   Genes: WP_067539133.1

8. Iron (II) transport via ABC system (periplasm)
   ATP [cytosol] + H2O [cytosol] + Fe2+ [periplasm] => ADP [cytosol] + Fe2+ [cytosol] + H+ [cytosol] + Phosphate [cytosol]
   Genes: WP_067536515.1 or WP_067544759.1

9. Iron (II) transport in via proton symport (periplasm)
   Fe2+ [periplasm] + H+ [periplasm] => Fe2+ [cytosol] + H+ [cytosol]
   Genes: WP_067543684.1

10. Enterochelin transport (secretion periplasm)
   Enterochelin [periplasm] + H+ [periplasm] => H+ [cytosol] + Enterochelin [extracellular space]
   Genes: WP_067531134.1

11. Ferroxidase, EC 1.16.3.1
   4 Fe2+ + 4 H+ + O2 => 4 Fe3+ + 2 H2O  (periplasm)
   Genes: WP_067544522.1

12. Mercury (Hg+2) ABC transporter (periplasm)
   ATP [cytosol] + H2O [cytosol] + Hg2+ [cytosol] => ADP [cytosol] + H+ [cytosol] + Phosphate [cytosol] + Hg2+ [periplasm]
   Genes: WP_067548427.1

13. Magnesium (Mg+2) ABC transporter (ubtake, periplasm), EC 3.6.3.2
   ATP [cytosol] + H2O [cytosol] + Magnesium [periplasm] => ADP [cytosol] + H+ [cytosol] + Magnesium [cytosol] + Phosphate [cytosol]
   Genes: WP_067537339.1 or WP_084529870.1

14. Sodium proton antiporter (H:NA is 2) (periplasm)
   Sodium [cytosol] + 2 H+ [periplasm] => 2 H+ [cytosol] + Sodium [periplasm]
   Genes: WP_067531581.1 or WP_067538100.1

15. Sodium transport out via proton antiport (cytoplasm to periplasm)
   Sodium [cytosol] + H+ [periplasm] => H+ [cytosol] + Sodium [periplasm]
   Genes: WP_084529297.1

16. Ammonia reversible transport (periplasm)
   Ammonium [periplasm] <=> Ammonium [cytosol]
   Genes: none (spontaneous)

17. Nickle (Ni+2) ABC transporter (periplasm), EC 3.6.3.24
   ATP [cytosol] + H2O [cytosol] + Nickel [cytosol] => ADP [cytosol] + H+ [cytosol] + Phosphate [cytosol] + Nickel [periplasm]
   Genes: WP_067548427.1

18. Nickle (Ni+2) transport out via proton antiport (periplasm)
   Nickel [cytosol] + H+ [periplasm] => H+ [cytosol] + Nickel [periplasm]
   Genes: WP_067530986.1

19. NO transport (diffusion)
   Nitric oxide [periplasm] <=> Nitric oxide [cytosol]
   Genes: none (spontaneous)

20. O2 transport via diffusion (periplasm)
   O2 [periplasm] <=> O2 [cytosol]
   Genes: none (spontaneous)

21. Phosphate reversible transport via symport (periplasm)
   H+ [periplasm] + Phosphate [periplasm] <=> H+ [cytosol] + Phosphate [cytosol]

22. Salmochelin S4 Fe III transport via ABC system periplasm
   ATP [cytosol] + H2O [cytosol] + Salmochelin-S4-Fe-III [periplasm] => ADP [cytosol] + H+ [cytosol] + Phosphate [cytosol] + Salmochelin-S4-Fe-III [cytosol]
   Genes: WP_067541177.1 and WP_067541178.1 and WP_067541180.1 and WP_067541187.1

23. Salmochelin S4 Fe III reduction Fe III unloading
   Flavin adenine dinucleotide reduced + 2 Salmochelin-S4-Fe-III => Flavin adenine dinucleotide oxidized + 2 Fe2+ + 2 H+ + 2 Salmochelin-S4  (cytosol)

24. Salmochelin S4 transport secretion periplasm
   H+ [periplasm] + Salmochelin-S4 [periplasm] => H+ [cytosol] + Salmochelin-S4 [extracellular space]

25. Cadmium (Cd+2) ABC transporter (periplasm), EC 3.6.3.46
   ATP [cytosol] + Cadmium [cytosol] + H2O [cytosol] => ADP [cytosol] + H+ [cytosol] + Phosphate [cytosol] + Cadmium [periplasm]
   Genes: WP_067548427.1

26. Cadmium (+2) transport in via permease (no H+)
   Cadmium [periplasm] => Cadmium [cytosol]

27. Cadmium (Cd+2) transport out via proton antiport (periplasm)
   Cadmium [cytosol] + H+ [periplasm] => H+ [cytosol] + Cadmium [periplasm]
   Genes: WP_067530986.1

28. Cobalt (Co+2) ABC transporter (periplasm)
   ATP [cytosol] + Co2+ [cytosol] + H2O [cytosol] => ADP [cytosol] + H+ [cytosol] + Phosphate [cytosol] + Co2+ [periplasm]
   Genes: WP_067548427.1

29. Cobalt transport in via permease (no H+)
   Co2+ [periplasm] => Co2+ [cytosol]

30. Cobalt (Co+2) transport out via proton antiport (periplasm)
   Co2+ [cytosol] + H+ [periplasm] => H+ [cytosol] + Co2+ [periplasm]
   Genes: WP_067530986.1

31. Potassium transport in via proton symport (periplasm)
   H+ [periplasm] + Potassium [periplasm] => H+ [cytosol] + Potassium [cytosol]
   Genes: WP_067540964.1

32. Potassium transport out via proton antiport (periplasm)
   Potassium [cytosol] + H+ [periplasm] => H+ [cytosol] + Potassium [periplasm]
   Genes: WP_067547783.1 or WP_084529002.1

33. Manganese (Mn+2) transport out via proton antiport (periplasm)
   Mn2+ [cytosol] + H+ [periplasm] => H+ [cytosol] + Mn2+ [periplasm]
   Genes: WP_067530986.1

34. Manganese Mn2 transport via ABC system periplasm, EC 3.6.3.35
   ATP [cytosol] + H2O [cytosol] + Mn2+ [periplasm] => ADP [cytosol] + H+ [cytosol] + Mn2+ [cytosol] + Phosphate [cytosol]
   Genes: (WP_067531431.1 and WP_067539005.1 and WP_067546312.1) or (WP_067535332.1 and WP_067546312.1 and WP_067546315.1)

35. Zinc (Zn+2) ABC transporter, efflux (periplasm), EC 3.6.3.5
   ATP [cytosol] + H2O [cytosol] + Zinc [cytosol] => ADP [cytosol] + H+ [cytosol] + Phosphate [cytosol] + Zinc [periplasm]
   Genes: WP_067548427.1

36. Zinc (Zn+2) transport via ABC system (periplasm), EC 3.6.3.5
   ATP [cytosol] + H2O [cytosol] + Zinc [periplasm] => ADP [cytosol] + H+ [cytosol] + Phosphate [cytosol] + Zinc [cytosol]
   Genes: WP_067531431.1 and WP_067539005.1 and WP_067546312.1

37. Zinc (Zn+2) transport out via proton antiport (periplasm)
   Zinc [cytosol] + H+ [periplasm] => H+ [cytosol] + Zinc [periplasm]
   Genes: WP_067530986.1